Pathway: Atrazine degradation - Frigidibacter mobilis
KEGG pathway daa00791
Organism: Frigidibacter mobilis (Prokaryotes > Bacteria > Alphaproteobacteria > Frigidibacter)
The steps and any description are KEGG's general ones. This genome's genes are matched to them by orthology.
Class: Metabolism > Xenobiotics biodegradation and metabolism

Reactions:
* Urea => CO2. Urea + H2O <=> CO2 + 2 Ammonia (R00131, EC 3.5.1.5). Catalysed by urease subunit alpha: AKL17_2176; urease subunit beta: AKL17_2179; urease subunit gamma: AKL17_2181.
* Urea-1-carboxylate => CO2. Urea-1-carboxylate + H2O <=> 2 CO2 + 2 Ammonia (R00005, EC 3.5.1.54). Catalysed by allophanate hydrolase: AKL17_1521.
* Urea => HCO3-. Urea + 2 H2O <=> HCO3- + 2 Ammonia (R13420, EC 3.5.1.5). Catalysed by urease subunit alpha: AKL17_2176; urease subunit beta: AKL17_2179; urease subunit gamma: AKL17_2181.
* Biuret => Urea-1-carboxylate. Biuret + H2O <=> Urea-1-carboxylate + Ammonia (R05563, EC 3.5.1.84). Catalysed by biuret amidohydrolase: AKL17_1525, AKL17_1523.
